Organism: Mus musculus (translated from human by orthology)

Regulation collected from pathway and interaction resources:
1. Signalling regulators without a cited paper, each activates [this gene product]: Myb, Sp1, Tnf [Wang]
2. Myb induces transcription of [this gene product] [ExTRI, GEREDB, NTNU.Curated, RegNetwork, TRED, TRRUST, DoRothEA confidence A; PMID 11115410, 11427482, 21406062]
3. Sp1 induces transcription of [this gene product] [ExTRI, NTNU.Curated, RegNetwork, TFactS, TRED, TRRD, TRRUST, DoRothEA confidence A; PMID 11124935, 11427482, 11476892]
4. Rela (Transcription factor p65) induces transcription of [this gene product] [DoRothEA-A, HTRI, HTRIdb, TRRUST, DoRothEA confidence A; PMID 14530285, 18226221]
5. Sp2 induces transcription of [this gene product] [ExTRI, TRRUST, DoRothEA confidence D; PMID 11124935, 11476892]
6. Sp3 (Transcription factor Sp3) induces transcription of [this gene product] [ExTRI, TRRUST, DoRothEA confidence D; PMID 11124935, 11476892]
7. Ar (Androgen receptor) regulates transcription of [this gene product] [HTRIdb; PMID 20610535]
8. Creb1 (Cyclic AMP-responsive element-binding protein 1) induces transcription of [this gene product] [ExTRI, NTNU.Curated; PMID 21247894]
9. E2f1 (Transcription factor E2F1) induces transcription of [this gene product] [ENCODE-proximal, ExTRI, NTNU.Curated, TFactS; PMID 17317269]
10. E2f3 induces transcription of [this gene product] [ExTRI, TFactS; PMID 17317269]
11. E2f4 (Transcription factor E2F4) induces transcription of [this gene product] [ARACNe-GTEx, ExTRI, NTNU.Curated, PAZAR, TFactS, DoRothEA confidence D; PMID 17317269]
12. Jun (Transcription factor Jun) induces transcription of [this gene product] [ExTRI, RegNetwork, TRED, TRRUST, DoRothEA confidence A; PMID 14530285]
13. Nfkb1 (Nuclear factor NF-kappa-B p105 subunit) induces transcription of [this gene product] [RegNetwork, TFactS, TRED, TRRUST, DoRothEA confidence A; PMID 14530285]
14. Ppara (Peroxisome proliferator-activated receptor alpha) induces transcription of [this gene product] [ExTRI, NTNU.Curated; PMID 22271545]
15. Ppard (Peroxisome proliferator-activated receptor delta) induces transcription of [this gene product] [ExTRI, NTNU.Curated; PMID 22271545]
16. Yy1 (Transcriptional repressor protein YY1) represses transcription of [this gene product] [ExTRI, NTNU.Curated; PMID 21406062]
17. Transcription factors without a cited paper, each regulates transcription of [this gene product]: Cebpa, Stat1 [PAZAR, RegNetwork, TRED, DoRothEA confidence A]
18. Binding partners, no direction known: Mat1a [HINT, HuRI, IntAct; PMID 33961781, 32296183]; [this gene product] [HINT, HuRI, IntAct; PMID 25075345, 27548429, 28553945, 30591370, 30776190, 34977903, 35293760, 37591318, 38342078, 25416956, 32296183]; Mat2b [BioGRID, HINT, HPRD, IntAct; PMID 12671891, 25075345, 27548429, 33961781, 25416956]

Target: Mat2a
Identifier: Q3THS6
Protein name: S-adenosylmethionine synthase isoform type-2